AGORA2 Actinomyces johnsonii F0542: Fructose and mannose metabolism
Organism: Actinomyces johnsonii F0542
10 reactions and 10 genes.

reaction | equation | compartment | EC | gene rule | PMID
FBA2: D-Fructose 1-Phosphate D-Glyceraldehyde-3-Phosphate-Lyase | D-Fructose 1-phosphate <-> Dihydroxyacetone phosphate + D-Glyceraldehyde | cytosol | 4.1.2.13 | HMPREF1979_RS08055 | -
FCI: L-fucose isomerase | L-fucose <-> L-fuculose | cytosol | 5.3.1.25 | HMPREF1979_RS01910 | -
MAN1PT2: Mannose-1-Phosphate Guanylyltransferase (GDP) | GDP + H+ + D-Mannose 1-phosphate -> GDP-alpha-D-mannose(2-) + phosphate | cytosol | 2.7.7.22 | HMPREF1979_RS13185 | -
MANA4: Alpha-galactosidase (EC 3.2.1.22) | H2O + mannotriose (beta-1,4) <-> D-Galactose + Melibiose | cytosol | 3.2.1.22 | HMPREF1979_RS00370 | -
MANAD_D: D-mannitol dehydrogenase | D-Mannitol + NAD+ <-> D-Fructose + H+ + NADH | cytosol | 1.1.1.67, 1.1.1.11 | HMPREF1979_RS11040 | -
HEX7: Hexokinase (D-Fructose:ATP) | ATP + D-Fructose -> ADP + D-Fructose 6-phosphate + H+ | cytosol | 2.7.1.1, 2.7.1.4 | HMPREF1979_RS03550 | -
MAN6PI: Mannose-6-Phosphate Isomerase | D-Mannose 6-phosphate <-> D-Fructose 6-phosphate | cytosol | 5.3.1.8 | HMPREF1979_RS13305 | -
PMANM: Phosphomannomutase | D-Mannose 1-phosphate <-> D-Mannose 6-phosphate | cytosol | 5.4.2.8 | HMPREF1979_RS13115 | -
RMI: L-rhamnose isomerase | L-Rhamnose <-> L-Rhamnulose | cytosol | 5.3.1.14 | HMPREF1979_RS07555 | -
RMK: rhamnulokinase | ATP + L-Rhamnulose -> ADP + H+ + L-Rhamnulose 1-phosphate | cytosol | 2.7.1.5 | HMPREF1979_RS07560 | -

Genes: HMPREF1979_RS08055, HMPREF1979_RS01910, HMPREF1979_RS03550, HMPREF1979_RS13185, HMPREF1979_RS13305, HMPREF1979_RS00370, HMPREF1979_RS11040, HMPREF1979_RS13115, HMPREF1979_RS07555, HMPREF1979_RS07560